Organism: Oesophagostomum dentatum. Proteins placed by automatic annotation (unreviewed entries).

Sub-pathway: pyruvate from L-alanine
Step 1 of 1: alanine transaminase (EC 2.6.1.2). Genes: OESDEN_17063 (A0A0B1SJ64)
  L-alanine + 2-oxoglutarate = pyruvate + L-glutamate [RHEA:19453]

Pathway: L-alanine degradation via transaminase pathway (amino-acid degradation) in Oesophagostomum dentatum.
